xyloglucan biosynthesis

Organism: Rosa multiflora
Source: RmultifloraCyc enzyme list, placed on PMN pathways by enzyme name (computationally predicted pathway/genome database)

Reaction steps:
1. UDP-α-D-glucose + a 1,4-β-D-glucan => a 1,4-β-D-glucan + UDP (EC 2.4.1.168; RXN-12419)
   no enzyme is linked to this step in the database
2. a 1,4-β-D-glucan + UDP-α-D-xylose => a GXGG xylogulcan + UDP (EC 2.4.2.39; RXN-9461)
   enzyme: xyloglucan 6-xylosyltransferase, encoded by RMU_CO8519745.1_G000001, RMU_SC0000061.1_G000006, RMU_SC0000294.1_G000027, RMU_SC0000400.1_G000030, RMU_SC0005719.1_G000002, RMU_SC0006269.1_G000003, RMU_SC0007194.1_G000007, RMU_SC0031517.1_G000001, RMU_SC0002372.1_G000017, RMU_SC0002372.1_G000021, RMU_SC0008253.1_G000003, RMU_SC0002748.1_G000006, RMU_SC0002748.1_G000007, RMU_CO8179518.1_G000001, RMU_SC0009208.1_G000005, RMU_SC0003649.1_G000006, RMU_SC0003787.1_G000035, RMU_SC0003961.1_G000003, RMU_CO8311383.1_G000001, RMU_SC0004490.1_G000008, RMU_CO8345353.1_G000001, RMU_CO8359779.1_G000001, RMU_CO8428357.1_G000001, RMU_SC0013245.1_G000019
3. a GXGG xylogulcan + 2 UDP-α-D-xylose => an XXXG xylogulcan + 2 UDP + 2 H+ (EC 2.4.2.39; RXN-12415)
   enzyme: xyloglucan 6-xylosyltransferase, encoded by RMU_CO8519745.1_G000001, RMU_SC0000061.1_G000006, RMU_SC0000294.1_G000027, RMU_SC0000400.1_G000030, RMU_SC0005719.1_G000002, RMU_SC0006269.1_G000003, RMU_SC0007194.1_G000007, RMU_SC0031517.1_G000001, RMU_SC0002372.1_G000017, RMU_SC0002372.1_G000021, RMU_SC0008253.1_G000003, RMU_SC0002748.1_G000006, RMU_SC0002748.1_G000007, RMU_CO8179518.1_G000001, RMU_SC0009208.1_G000005, RMU_SC0003649.1_G000006, RMU_SC0003787.1_G000035, RMU_SC0003961.1_G000003, RMU_CO8311383.1_G000001, RMU_SC0004490.1_G000008, RMU_CO8345353.1_G000001, RMU_CO8359779.1_G000001, RMU_CO8428357.1_G000001, RMU_SC0013245.1_G000019
4. UDP-α-D-galactose + an XXXG xylogulcan => an XXLG xylogulcan + UDP (RXN-9462)
   enzyme: xyloglucan galactosyltransferase, encoded by RMU_SC0015718.1_G000003, RMU_SC0015718.1_G000009, RMU_SC0000221.1_G000033, RMU_SC0000266.1_G000011, RMU_SC0000371.1_G000001, RMU_SC0000371.1_G000005, RMU_SC0005828.1_G000002, RMU_SC0000554.1_G000040, RMU_SC0006673.1_G000004, RMU_SC0001082.1_G000001, RMU_SC0002060.1_G000019, RMU_SC0007671.1_G000003, RMU_SC0007671.1_G000004, RMU_SC0007671.1_G000007, RMU_SC0007671.1_G000010, RMU_SC0009573.1_G000011, RMU_SC0009573.1_G000012, RMU_CO8320403.1_G000001, RMU_CO8320661.1_G000001, RMU_SC0010875.1_G000002, RMU_CO8347103.1_G000001, RMU_CO8361875.1_G000001, RMU_SC0004816.1_G000011, RMU_SSC0000106.1_G000004
5. UDP-α-D-galactose + an XXLG xylogulcan => an XLLG xylogulcan + UDP (RXN-12418)
   no enzyme is linked to this step in the database
6. GDP-β-L-fucose + an XLLG xylogulcan => an XLFG xylogulcan + GDP + H+ (EC 2.4.1; RXN-9463)
   no enzyme is linked to this step in the database

Genes (48): RMU_CO8519745.1_G000001, RMU_SC0000061.1_G000006, RMU_SC0000294.1_G000027, RMU_SC0000400.1_G000030, RMU_SC0005719.1_G000002, RMU_SC0006269.1_G000003, RMU_SC0007194.1_G000007, RMU_SC0031517.1_G000001, RMU_SC0002372.1_G000017, RMU_SC0002372.1_G000021, RMU_SC0008253.1_G000003, RMU_SC0002748.1_G000006, RMU_SC0002748.1_G000007, RMU_CO8179518.1_G000001, RMU_SC0009208.1_G000005, RMU_SC0003649.1_G000006, RMU_SC0003787.1_G000035, RMU_SC0003961.1_G000003, RMU_CO8311383.1_G000001, RMU_SC0004490.1_G000008, RMU_CO8345353.1_G000001, RMU_CO8359779.1_G000001, RMU_CO8428357.1_G000001, RMU_SC0013245.1_G000019, RMU_SC0015718.1_G000003, RMU_SC0015718.1_G000009, RMU_SC0000221.1_G000033, RMU_SC0000266.1_G000011, RMU_SC0000371.1_G000001, RMU_SC0000371.1_G000005, RMU_SC0005828.1_G000002, RMU_SC0000554.1_G000040, RMU_SC0006673.1_G000004, RMU_SC0001082.1_G000001, RMU_SC0002060.1_G000019, RMU_SC0007671.1_G000003, RMU_SC0007671.1_G000004, RMU_SC0007671.1_G000007, RMU_SC0007671.1_G000010, RMU_SC0009573.1_G000011, RMU_SC0009573.1_G000012, RMU_CO8320403.1_G000001, RMU_CO8320661.1_G000001, RMU_SC0010875.1_G000002, RMU_CO8347103.1_G000001, RMU_CO8361875.1_G000001, RMU_SC0004816.1_G000011, RMU_SSC0000106.1_G000004

Identifier: PWY-5936
Pathway class: Polysaccharide Biosynthesis
Evidence in the reference record: experimental
References: PMID 17011813, 12837954, 12032363

Summary (from the reference record of this pathway):
General Background Xyloglucan is the major component of the hemicellulose in cell walls of dicotyledon type I and non-graminaceous monocotyledons plants. It also exists in some seeds of trees growing in the tropical zone. Xyloglucan interacts with cellulose microfibrils via hydrogen bonds to form a structural network that is assumed to play a key role in cell wall integrity. Cross-linking between the xyloglucan chains is a major factor in the stability of the resulting three-dimensional matrix. Xyloglucan has a backbone of β-1,4-linked glucose residues, most of which are substituted in C-6 by α-D-xylosyl residues [PMID 8252539]. Some of the xylosyl residues are further substituted by (1,2)-β-D-galactosyl residues, and some of the galactosyl residues are capped by (1,2)-α-L-fucose [PMID 12837954, 17011813]. A common terminology uses G for basic non-substituted glucosyl units within a xylosylglycan, X for glucose residues substituted by α-D-xylose, L for glucose residues substituted by α-D-xylose and β-D-galactose, and F for glucose residues substituted by α-D-xylose, β-D-galactose and α-L-fucose. Fucosyl residues are typically absent from seed xyloglucans but present on the xyloglucans in the vegatative portions of the same plant. Most xylosylglucans consist of repeating heptasaccharide XXXG units. The average molecular weight of xyloglucan is more than 50 000. About This Pathway The biosynthesis of xyloglucan is still not well understood. It is well established that xyloglucan is assembled within Golgi stacks and transported in Golgi-derived vesicles to the cell wall. The glucan synthase that is involved in xyloglucan synthesis is likely encoded by AT3G28180 gene, characterized from Nasturtium and Arabidopsis [PMID 17488821]. Three xyloglucan 6-xylosyltransferase enzymes that catalyze the transfer of xylose from UDP-α-D-xylose onto β(1,4)-linked glucan chains have been reported from Arabidopsis thaliana [PMID 12032363, 16982611, 18557833]. Two of the enzymes (AT3G62720 and AT4G02500) were shown to preferentially add one xylose to unsubstituted glucans at the second position from the non-reducing end. When using cellohexaose (GGGGGG), the preferred substrate, the enzymes produced mostly GGXGGG, with GGXXGG also formed after long incubations with a high substrate ratio [PMID 16982611]. While the activity of the third enzyme, AT1G74380, has not been well characterized, it has been shown that a mutant lacking it shows a reduced xyloglucan content [PMID 18557833]. A xyloglucan galactosyltransferase (AT2G20370) that attaches an α-L-D-galactose residue specifically to the third xylose residue within the XXXG core structure has been reported from Arabidopsis [PMID 12837954]. Other galactosyltransferases may be necessary for galactosylation of other opsitions [PMID 15020758]. Finally, the Arabidopsis xyloglucan α-1,2-fucosyltransferase (AT2G03220) that attaches an α-L-fucose residue to the third xylose residue within the XXXG core structure has been identified and characterized [PMID 11854459].
